MapMan bin: Carbohydrate metabolism > nucleotide sugar biosynthesis > UDP-D-glucose 4-epimerase
Species: Vaccinium macrocarpon
Database: MapMan bin assignment (PLAZA 5.0)
Identifier: 3.13.8
Parent bin: Carbohydrate metabolism > nucleotide sugar biosynthesis

Genes assigned to this bin (2):
- vmacro11348
- vmacro13893
